Biosynthesis of various plant secondary metabolites - Stenella coeruleoalba (striped dolphin)
KEGG pathway scoo00999
Organism: Stenella coeruleoalba (striped dolphin)
The steps and any description are KEGG's general ones. This genome's genes are matched to them by orthology.
Only part of this genome's gene assignments is listed here.
Class: Metabolism > Biosynthesis of other secondary metabolites

Reactions:
L-Methionine => S-Adenosyl-L-methionine. Orthophosphate + Diphosphate + S-Adenosyl-L-methionine <=> ATP + L-Methionine + H2O (R00177, EC 2.5.1.6). Catalysed by S-adenosylmethionine synthetase: MAT1A (307175203), MAT2B (307183687), MAT2A (307195873).
